L-methionine biosynthesis via salvage pathway in Aspergillus fumigatus A1163

Class: Amino-acid biosynthesis. Proteins placed by automatic annotation (unreviewed entries).

Sub-pathway: S-methyl-5-thio-alpha-D-ribose 1-phosphate from S-methyl-5'-thioadenosine (phosphorylase route)
Step 1 of 1: S-methyl-5'-thioadenosine phosphorylase (EC 2.4.2.28). Genes: AFUB_074680 (B0Y7R0)
  S-methyl-5'-thioadenosine + phosphate = 5-(methylsulfanyl)-alpha-D-ribose 1-phosphate + adenine [RHEA:11852]

Sub-pathway: L-methionine from S-methyl-5-thio-alpha-D-ribose 1-phosphate
Step 5 of 6: acireductone dioxygenase (Fe(2+)-requiring) (EC 1.13.11.54); acireductone dioxygenase (Ni(2+)-requiring) (EC 1.13.11.53). Genes: ADI1 (AFUB_093860, B0YD08)
  1,2-dihydroxy-5-(methylsulfanyl)pent-1-en-3-one + O2 = 4-methylsulfanyl-2-oxobutanoate + formate + 2 H(+) [RHEA:24504]
  1,2-dihydroxy-5-(methylsulfanyl)pent-1-en-3-one + O2 = 3-(methylsulfanyl)propanoate + CO + formate + 2 H(+) [RHEA:14161]
